Organism: Dietzia natronolimnaea. Proteins placed by automatic annotation (unreviewed entries).

Sub-pathway: L-leucine from 3-methyl-2-oxobutanoate
Step 1 of 4: 2-isopropylmalate synthase (EC 2.3.3.13). Genes: leuA (CEY15_02685, A0A2A2WU05)
  3-methyl-2-oxobutanoate + acetyl-CoA + H2O = (2S)-2-isopropylmalate + CoA + H(+) [RHEA:21524]
Step 2 of 4: 3-isopropylmalate dehydratase (EC 4.2.1.33). Genes: leuC (CEY15_00080, A0A2A2WUJ9), leuD (CEY15_00085, A0A2A2WVE7)
  (2R,3S)-3-isopropylmalate = (2S)-2-isopropylmalate [RHEA:32287]
Step 3 of 4: 3-isopropylmalate dehydrogenase (EC 1.1.1.85). Genes: leuB (CEY15_00010, A0A2A2WUJ0)
  (2R,3S)-3-isopropylmalate + NAD(+) = 4-methyl-2-oxopentanoate + CO2 + NADH [RHEA:32271]
Step 4 of 4: branched-chain-amino-acid transaminase (EC 2.6.1.42). Genes: CEY15_15120 (A0A2A2WLS6)
  L-isoleucine + 2-oxoglutarate = (S)-3-methyl-2-oxopentanoate + L-glutamate [RHEA:24801]
  L-leucine + 2-oxoglutarate = 4-methyl-2-oxopentanoate + L-glutamate [RHEA:18321]
  L-valine + 2-oxoglutarate = 3-methyl-2-oxobutanoate + L-glutamate [RHEA:24813]
Step 4 of 4: branched-chain-amino-acid transaminase (EC 2.6.1.42). Genes: CEY15_03765 (A0A2A2WT89)
  L-valine + 2-oxoglutarate = 3-methyl-2-oxobutanoate + L-glutamate [RHEA:24813]
  L-leucine + 2-oxoglutarate = 4-methyl-2-oxopentanoate + L-glutamate [RHEA:18321]
  L-isoleucine + 2-oxoglutarate = (S)-3-methyl-2-oxopentanoate + L-glutamate [RHEA:24801]

Pathway: L-leucine biosynthesis (amino-acid biosynthesis) in Dietzia natronolimnaea.
